MapMan bin: RNA biosynthesis > organelle machinery > RNA polymerase activities > plastid-encoded RNA polymerase (PEP) complex > core components > core component RpoC1
Species: Digitaria exilis
Database: MapMan bin assignment (PLAZA 5.0)
Identifier: 15.6.1.2.1.3
Parent bin: RNA biosynthesis > organelle machinery > RNA polymerase activities > plastid-encoded RNA polymerase (PEP) complex > core components

Genes assigned to this bin (1):
- DexiUA01G0004820
